S-adenosylmethioninamine biosynthesis in Yersinia canariae

Class: Amine and polyamine biosynthesis. Proteins placed by automatic annotation (unreviewed entries).

Sub-pathway: S-adenosylmethioninamine from S-adenosyl-L-methionine
Step 1 of 1: adenosylmethionine decarboxylase (EC 4.1.1.50). Genes: speD (F0T03_04130, A0A857EVW1)
  S-adenosyl-L-methionine + H(+) = S-adenosyl 3-(methylsulfanyl)propylamine + CO2 [RHEA:15981]
